L-leucine biosynthesis in Micromonospora taraxaci

Class: Amino-acid biosynthesis. Proteins placed by automatic annotation (unreviewed entries).

Sub-pathway: L-leucine from 3-methyl-2-oxobutanoate
Step 1 of 4: 2-isopropylmalate synthase (EC 2.3.3.13). Genes: leuA (FHU34_11538, A0A561VUC8), leuA (FHU34_114208, A0A561W4Q8)
  3-methyl-2-oxobutanoate + acetyl-CoA + H2O = (2S)-2-isopropylmalate + CoA + H(+) [RHEA:21524]
Step 2 of 4: 3-isopropylmalate dehydratase (EC 4.2.1.33). Genes: leuD (FHU34_115581, A0A561W8I6), leuC (FHU34_115582, A0A561W8J2)
  (2R,3S)-3-isopropylmalate = (2S)-2-isopropylmalate [RHEA:32287]
Step 4 of 4: branched-chain-amino-acid transaminase (EC 2.6.1.42). Genes: FHU34_115603 (A0A561W8K9)
  L-isoleucine + 2-oxoglutarate = (S)-3-methyl-2-oxopentanoate + L-glutamate [RHEA:24801]
  L-leucine + 2-oxoglutarate = 4-methyl-2-oxopentanoate + L-glutamate [RHEA:18321]
  L-valine + 2-oxoglutarate = 3-methyl-2-oxobutanoate + L-glutamate [RHEA:24813]
